FoF1-type ATP synthase in Caminibacter mediatlanticus TB-2

Genome GCF_005843985.1 (Campylobacterota); 8 of 12 orthologous groups present.

- AtpA, FoF1-type ATP synthase, alpha subunit (COG0056; EC 7.1.2.2): FE773_RS07675 (WP_007473337.1, 501 aa)
- AtpD, FoF1-type ATP synthase, beta subunit (COG0055; EC 7.1.2.2): FE773_RS07665 (WP_007473333.1, 469 aa)
- AtpG, FoF1-type ATP synthase, gamma subunit (COG0224; EC 7.1.2.2): FE773_RS07670 (WP_007473335.1, 293 aa)
- AtpH, FoF1-type ATP synthase, delta subunit (COG0712; EC 7.1.2.2): FE773_RS07680 (WP_007473339.1, 171 aa)
- AtpC, FoF1-type ATP synthase, epsilon subunit (COG0355; EC 7.1.2.2): FE773_RS07660 (WP_007473331.1, 126 aa)
- AtpB, FoF1-type ATP synthase, membrane subunit a (COG0356; EC 7.1.2.2): FE773_RS02655 (WP_007474767.1, 226 aa)
- AtpF, FoF1-type ATP synthase, membrane subunit b or b' (COG0711; EC 7.1.2.2): FE773_RS07685 (WP_007473341.1, 166 aa), FE773_RS07690 (WP_138323705.1, 141 aa)
- AtpE, FoF1-type ATP synthase, membrane subunit c/Archaeal/vacuolar-type H+-ATPase, subunit K (COG0636; EC 7.1.2.2): FE773_RS05535 (WP_138323394.1, 101 aa)
Not found in this genome: AtpI (COG3312), AtpZ (COG5336), Atp1 (COG5756), AtpR (COG5757)
